Pathway: RNA degradation - Streptomyces tendae
KEGG pathway stee03018
Organism: Streptomyces tendae (Prokaryotes > Bacteria > Actinomycetota > Streptomyces)
Derived from the reference map by orthology, which does not show that the pathway is active here.
Only part of this genome's gene assignments is listed here.
Class: Genetic Information Processing > Folding, sorting and degradation

## Genes
- F3L20_07710: polyribonucleotide nucleotidyltransferase [K00962; EC 2.7.7.8]
- F3L20_06080: transcription termination factor Rho [K03628]
- recQ (F3L20_02920): DNA helicase RecQ [K03654; EC 5.6.2.4]
- dnaK (F3L20_00995): molecular chaperone DnaK [K04043]
- dnaK (F3L20_14030): molecular chaperone DnaK [K04043]
- groL (F3L20_03645): chaperonin GroEL [K04077; EC 5.6.1.7]
- groL (F3L20_30005): chaperonin GroEL [K04077; EC 5.6.1.7]
- ppk2 (F3L20_17470): polyphosphate kinase [K22468; EC 2.7.4.34]
